One subsystem of AGORA2 Synergistes jonesii 78 1, a genome-scale metabolic model of Synergistes jonesii 78 1, version 2.01: 9 reactions and 9 genes.

- 2-deoxy-D-ribose 5-phosphate(2-) ⇌ Acetaldehyde + Glyceraldehyde 3-phosphate in the cytosol. 2-Deoxy-D-ribose-5-phosphate acetaldehyde-lyase (EC 4.1.2.4), encoded by deoC [EH55_RS08135].
- Glyceraldehyde 3-phosphate + Sedoheptulose 7-phosphate ⇌ D-Erythrose 4-phosphate + D-Fructose 6-phosphate in the cytosol. Transaldolase (EC 2.2.1.2), encoded by fsa [EH55_RS07330].
- D-Erythrose 4-phosphate + D-xylulose 5-phosphate(2-) ⇌ D-Fructose 6-phosphate + Glyceraldehyde 3-phosphate in the cytosol. Transketolase (EC 2.2.1.1), encoded by EH55_RS10320 or EH55_RS11310 or EH55_RS11305.
- alpha-D-Ribose 5-phosphate + D-xylulose 5-phosphate(2-) ⇌ Glyceraldehyde 3-phosphate + Sedoheptulose 7-phosphate in the cytosol. Transketolase (EC 2.2.1.1), encoded by EH55_RS10320 or EH55_RS11310 or EH55_RS11305.
- ATP + Sedoheptulose 7-phosphate → ADP + H+ + Sedoheptulose 1,7-bisphosphate in the cytosol. ATPSedoheptulose 7-phosphate 1-phosphotransferase (EC 2.7.1.11), encoded by pfkA [EH55_RS11095].
- ATP + alpha-D-Ribose 5-phosphate ⇌ AMP + H+ + 5-Phospho-alpha-D-ribose 1-diphosphate in the cytosol. Phosphoribosylpyrophosphate Synthetase (EC 2.7.6.1), encoded by EH55_RS12160.
- alpha-D-Ribose 5-phosphate ⇌ D-ribulose 5-phosphate(2-) in the cytosol. Ribose-5-Phosphate Isomerase (EC 5.3.1.6), no gene assigned.
- D-ribulose 5-phosphate(2-) ⇌ D-xylulose 5-phosphate(2-) in the cytosol. Ribulose 5-Phosphate 3-Epimerase (EC 5.1.3.1), encoded by rpe [EH55_RS07100].
- ATP + D-xylulose → ADP + H+ + D-xylulose 5-phosphate(2-) in the cytosol. Xylulokinase (EC 2.7.1.17), encoded by EH55_RS06715.

Subsystem: Pentose phosphate pathway